Organism: Selaginella moellendorffii
Source: MapMan bin assignment (PLAZA 5.0)

Genes assigned to this bin (1):
- SMO351G0089

MapMan bin: Amino acid metabolism > biosynthesis > shikimate family > phenylalanine and tyrosine > arogenate dehydrogenase (ADH)
Identifier: 4.1.5.2.3
Parent bin: Amino acid metabolism > biosynthesis > shikimate family > phenylalanine and tyrosine
